Mismatch repair - Sphingobium yanoikuyae
KEGG pathway sya03430
Organism: Sphingobium yanoikuyae (Prokaryotes > Bacteria > Alphaproteobacteria > Sphingobium)
The steps and any description are KEGG's general ones. This genome's genes are matched to them by orthology.
Class: Genetic Information Processing > Replication and repair

DNA mismatch repair (MMR) is a highly conserved biological pathway that plays a key role in maintaining genomic stability. MMR corrects DNA mismatches generated during DNA replication, thereby preventing mutations from becoming permanent in dividing cells. MMR also suppresses homologous recombination and was recently shown to play a role in DNA damage signaling. Defects in MMR are associated with genome-wide instability, predisposition to certain types of cancer including HNPCC, resistance to certain chemotherapeutic agents, and abnormalities in meiosis and sterility in mammalian systems. The Escherichia coli MMR pathway has been extensively studied and is well characterized. In E. coli, the mismatch-activated MutS-MutL-ATP complex licenses MutH to incise the nearest unmethylated GATC sequence. UvrD and an exonuclease generate a gap. This gap is filled by pol III and DNA ligase. The GATC sites are then methylated by Dam. Several human MMR proteins have been identified based on their homology to E. coli MMR proteins. These include human homologs of MutS and MutL. Although E. coli MutS and MutL proteins are homodimers, human MutS and MutL homologs are heterodimers. The role of hemimethylated dGATC sites as a signal for strand discrimination is not conserved from E. coli to human. Human MMR is presumed to be nick-directed in vivo, and is thought to discriminate daughter and template strands using a strand-specific nick.

Genes
A6768_21345: DNA mismatch repair protein MutS [K03555]
A6768_06000: DNA mismatch repair endonuclease MutL [K03572]
A6768_11910: RNA helicase [K03657; EC 5.6.2.4]
A6768_13600: DNA helicase II [K03657; EC 5.6.2.4]
A6768_21585: exodeoxyribonuclease VII large subunit [K03601; EC 3.1.11.6]
A6768_02690: exodeoxyribonuclease VII small subunit [K03602; EC 3.1.11.6]
recJ (A6768_18495): single-stranded-DNA-specific exonuclease RecJ [K07462; EC 3.1.-.-]
A6768_11735: single-stranded DNA-binding protein [K03111]
A6768_11970: single-stranded DNA-binding protein [K03111]
A6768_19645: single-stranded DNA-binding protein [K03111]
A6768_04340: DNA polymerase III subunit alpha [K02337; EC 2.7.7.7]
A6768_24010: DNA polymerase III subunit beta [K02338; EC 2.7.7.7]
A6768_13780: DNA polymerase III subunit gamma/tau [K02343; EC 2.7.7.7]
A6768_21105: DNA polymerase III subunit delta [K02340; EC 2.7.7.7]
A6768_07150: DNA polymerase III subunit delta' [K02341; EC 2.7.7.7]
dnaQ (A6768_21220): DNA polymerase III subunit epsilon [K02342; EC 2.7.7.7]
A6768_01080: DNA polymerase III subunit chi [K02339; EC 2.7.7.7]
A6768_02995: DNA ligase (NAD(+)) LigA [K01972; EC 6.5.1.2]
